Exchange and demand reactions in Rhodococcus kunmingensis DSM 45001
Subsystem of EMBL GEMs Rhodococcus kunmingensis DSM 45001, a genome-scale metabolic model of Rhodococcus kunmingensis DSM 45001. It holds 115 reactions.

Boundary reactions, extracellular space, both ways: (S)-Propane-1,2-diol; D-Glucose; H2O; H+; 2-Phosphoglycolate; L-Leucine; 4-Hydroxybenzoate; Chloride; L-alanine-D-glutamate-meso-2,6-diaminoheptanedioate-D-alanine; L-Arabinose; L Arabinitol; 4-Aminobutanoate; Acetaldehyde; Choline; Phosphate; Acetyl-cystine-bimane; Adenosine; Ammonium; Acetamide; L-Malate; D-Alanine; L-Glutamine; L-Threonine; L-Arginine; Maltose; Maltotriose; N-Acetyl-D-glucosamine(anhydrous)N-Acetylmuramic acid; Fe3+; L-Lysine; Ornithine; Potassium; L-Proline; Beta-Alanine; Bimane; Benzoate; Calcium; Cellulose (n=6 repeating units); Choline sulfate; Citrate; Magnesium; Mn2+; Co2+; Zinc; Succinate; CO2; Carbon monoxide; L-Carnitine; Cu2+; O2; L-Glutamate; Cytidine; Deoxyadenosine; Decanoate (n-C10:0); D-Lactate; D-Galacturonate; Fe2+; Enterochelin; Folate; D-Fructose; Fumarate; Glycerophosphoglycerol; D-Galactose; D-Galactarate; Galactitol; Reduced glutathione; D-Glucuronate; Beta-1,3/1,4-glucan (Barley, n=6, Glc beta1->3,4 Glc); Beta-1,3/1,4-glucan (Barley, n=4, Glc beta1->3,4 Glc); Glycine betaine; Glycerol; Oxidized glutathione; Hydrogen peroxide; Guanine; Hydrogen sulfide; 3-hydroxycinnamic acid; Protoheme; Hexanesulfonate; L-Histidine; 4-Hydroxyphenylacetate; 3-(3-hydroxy-phenyl)propionate; Hypoxanthine; Taurine; L-Isoleucine; Myo-Inositol; Lactose; Laminaribiose; Maltoheptaose; Undecaprenyl-diphospho-N-acetylmuramoyl-(N-acetylglucosamine)-L-ala-D-glu-meso-2,6-diaminopimeloyl-D-ala-D-ala; M-Xylene; Nitrite; Nitrate; Nitric oxide; Undecaprenyl diphosphate galactose-rhamnose-mannose-abequose-acetyl; Octanoate (n-C8:0); Phthiocerol dimycocerosate A (Mtb); (R)-Pantothenate; Putrescine; P-methyltoluene; Sulfate; L-Valine; Spermidine; D-Ribose; Salmochelin-S4; D-Sorbitol; Sulfur; D-tartrate; Thymidine; Trehalose; Thiosulfate; Uracil; Xylotriose; D-Xylose; Xylobiose.
Boundary reactions, cytosol, leaves the system: 4-Hydroxy-benzyl alcohol; Siroheme.